# Glycine, serine and threonine metabolism - Lichenihabitans sp. PAMC28606
KEGG pathway liz00260
Organism: Lichenihabitans sp. PAMC28606 (Prokaryotes > Bacteria > Alphaproteobacteria > Lichenihabitans)
The steps and any description are KEGG's general ones. This genome's genes are matched to them by orthology.
Class: Metabolism > Amino acid metabolism

Serine is derived from 3-phospho-D-glycerate, an intermediate of glycolysis, and glycine is derived from serine. Threonine is an essential amino acid, which animals cannot synthesize. In bacteria and plants, threonine is derived from aspartate.

Threonine biosynthesis, aspartate => homoserine => threonine (module M00018, complete in this genome)
1. L-Aspartate => 4-Phospho-L-aspartate. ATP + L-Aspartate <=> ADP + 4-Phospho-L-aspartate (R00480, EC 2.7.2.4). Catalysed by aspartate kinase: LGH83_00490.
2. 4-Phospho-L-aspartate => L-Aspartate 4-semialdehyde. L-Aspartate 4-semialdehyde + Orthophosphate + NADP+ <=> 4-Phospho-L-aspartate + NADPH + H+ (R02291, EC 1.2.1.11). Catalysed by aspartate-semialdehyde dehydrogenase: LGH83_09910.
3. L-Aspartate 4-semialdehyde <=> L-Homoserine. L-Homoserine + NAD+ <=> L-Aspartate 4-semialdehyde + NADH + H+ (R01773, EC 1.1.1.3). Catalysed by homoserine dehydrogenase: LGH83_02735. Alternatively: L-Homoserine + NADP+ <=> L-Aspartate 4-semialdehyde + NADPH + H+ (R01775, EC 1.1.1.3). Catalysed by homoserine dehydrogenase: LGH83_02735.
4. L-Homoserine => O-Phospho-L-homoserine. ATP + L-Homoserine <=> ADP + O-Phospho-L-homoserine (R01771, EC 2.7.1.39). Catalysed by homoserine kinase type II: LGH83_10480.
5. O-Phospho-L-homoserine => L-Threonine. O-Phospho-L-homoserine + H2O <=> L-Threonine + Orthophosphate (R01466, EC 4.2.3.1). Catalysed by threonine synthase: thrC (LGH83_07950).

Serine biosynthesis, glycerate-3P => serine (module M00020, complete in this genome)
1. 3-Phospho-D-glycerate <=> 3-Phosphonooxypyruvate. 3-Phospho-D-glycerate + NAD+ <=> 3-Phosphonooxypyruvate + NADH + H+ (R01513, EC 1.1.1.95). Catalysed by D-3-phosphoglycerate dehydrogenase / 2-oxoglutarate reductase: serA (LGH83_05730), LGH83_10255.
2. 3-Phosphonooxypyruvate <=> O-Phospho-L-serine. O-Phospho-L-serine + 2-Oxoglutarate <=> 3-Phosphonooxypyruvate + L-Glutamate (R04173, EC 2.6.1.52). Catalysed by phosphoserine aminotransferase: LGH83_05725.
3. O-Phospho-L-serine => L-Serine. O-Phospho-L-serine + H2O <=> L-Serine + Orthophosphate (R00582, EC 3.1.3.3). Catalysed by phosphoserine phosphatase: serB (LGH83_09630); phosphoserine phosphatase: LGH83_13670.

Betaine biosynthesis, choline => betaine (module M00555, complete in this genome)
1. Choline => Betaine aldehyde. Choline + Acceptor <=> Betaine aldehyde + Reduced acceptor (R01025, EC 1.1.99.1). Catalysed by choline dehydrogenase: betA (LGH83_14995).
2. Betaine aldehyde => Betaine. Betaine aldehyde + NAD+ + H2O <=> Betaine + NADH + 2 H+ (R02565, EC 1.2.1.8). Catalysed by betaine-aldehyde dehydrogenase: betB (LGH83_02830). Alternatively: Betaine aldehyde + NADP+ + H2O <=> Betaine + NADPH + 2 H+ (R02566, EC 1.2.1.8). Catalysed by betaine-aldehyde dehydrogenase: betB.

Betaine degradation, bacteria, betaine => pyruvate (module M00975, partly present)
1. Betaine => N,N-Dimethylglycine. Betaine + NADH + H+ + Oxygen <=> N,N-Dimethylglycine + NAD+ + Formaldehyde + H2O (R13016, EC 1.14.13.251). Catalysed by glycine betaine monooxygenase A: LGH83_09350.
2. N,N-Dimethylglycine => Sarcosine. N,N-Dimethylglycine + Tetrahydrofolate + Electron-transferring flavoprotein <=> Sarcosine + 5,10-Methylenetetrahydrofolate + Reduced electron-transferring flavoprotein (R01565, EC 1.5.8.4). Catalysed by dimethylglycine dehydrogenase: LGH83_00890, LGH83_07170.
3. Sarcosine => Glycine. Sarcosine + H2O + Oxygen <=> Glycine + Formaldehyde + Hydrogen peroxide (R00610, EC 1.5.3.1). Catalysed by sarcosine oxidase: solA (LGH83_01450); sarcosine oxidase, subunit alpha: LGH83_18905; sarcosine oxidase, subunit beta: LGH83_18895; sarcosine oxidase, subunit delta: LGH83_18900; sarcosine oxidase, subunit gamma: LGH83_18910. Alternatively: Sarcosine + Tetrahydrofolate + Oxygen <=> Glycine + 5,10-Methylenetetrahydrofolate + Hydrogen peroxide (R12967, EC 1.5.3.24). Catalysed by sarcosine oxidase, subunit alpha: LGH83_18905; sarcosine oxidase, subunit beta: LGH83_18895; sarcosine oxidase, subunit delta: LGH83_18900; sarcosine oxidase, subunit gamma: LGH83_18910.
4. Glycine <=> L-Serine. 5,10-Methylenetetrahydrofolate + Glycine + H2O <=> Tetrahydrofolate + L-Serine (R00945, EC 2.1.2.1). Catalysed by glycine hydroxymethyltransferase: LGH83_03135.
5. L-Serine => Pyruvate. L-Serine <=> Pyruvate + Ammonia (R00220, EC 4.3.1.19). Catalysed by threonine dehydratase: LGH83_09875, ilvA (LGH83_19550).

Glycine cleavage system (module M00621, partly present)
1. Glycine + Lipoylprotein => [Protein]-S8-aminomethyldihydrolipoyllysine + CO2. Reaction R03425. No gene is listed for this step.
2. [Protein]-S8-aminomethyldihydrolipoyllysine + Tetrahydrofolate <=> Dihydrolipoylprotein + 5,10-Methylenetetrahydrofolate + Ammonia (R04125, EC 2.1.2.10). Catalysed by glycine cleavage system T protein (aminomethyltransferase): LGH83_08115, LGH83_08185.
3. Dihydrolipoylprotein => Lipoylprotein. Dihydrolipoylprotein + NAD+ <=> Lipoylprotein + NADH + H+ (R03815, EC 1.8.1.4). Catalysed by dihydrolipoyl dehydrogenase: lpdA (LGH83_03725), lpdA (LGH83_09670).
4. From the substrate of step 2: Glycine + Tetrahydrofolate => Ammonia + 5,10-Methylenetetrahydrofolate. Glycine + Tetrahydrofolate + NAD+ <=> 5,10-Methylenetetrahydrofolate + Ammonia + CO2 + NADH + H+ (R01221, EC 1.4.1.27). Catalysed by dihydrolipoyl dehydrogenase: lpdA; glycine cleavage system T protein (aminomethyltransferase): LGH83_08115, LGH83_08185.

Further reactions
  L-Threonine <=> Glycine. L-Threonine <=> Glycine + Acetaldehyde (R00751, EC 4.1.2.48). Catalysed by threonine aldolase: LGH83_09420.
  Glycine <=> L-2-Amino-3-oxobutanoic acid. Acetyl-CoA + Glycine <=> CoA + L-2-Amino-3-oxobutanoic acid (R00371, EC 2.3.1.29). Catalysed by glycine C-acetyltransferase: LGH83_06190.
  Glycine => 5-Aminolevulinate. Succinyl-CoA + Glycine <=> 5-Aminolevulinate + CoA + CO2 (R00830, EC 2.3.1.37). Catalysed by 5-aminolevulinate synthase: hemA (LGH83_10210).
  Glycine <=> L-Allothreonine. L-Allothreonine <=> Glycine + Acetaldehyde (R06171, EC 4.1.2.48). Catalysed by threonine aldolase: LGH83_09420.
  L-Allothreonine => L-2-Amino-3-oxobutanoic acid. L-Allothreonine + NADP+ <=> L-2-Amino-3-oxobutanoic acid + NADPH + H+ (R10851, EC 1.1.1.381). Catalysed by 3-hydroxy acid dehydrogenase / malonic semialdehyde reductase: LGH83_18095.
  L-Threonine => 2-Oxobutanoate. L-Threonine <=> 2-Oxobutanoate + Ammonia (R00996, EC 4.3.1.19). Catalysed by threonine dehydratase: LGH83_09875, ilvA.
  L-Threonine => L-2-Amino-3-oxobutanoic acid. L-Threonine + NAD+ <=> L-2-Amino-3-oxobutanoic acid + NADH + H+ (R01465, EC 1.1.1.103). Catalysed by threonine 3-dehydrogenase: tdh (LGH83_10410).
  L-Serine => Phosphatidylserine. CDP-diacylglycerol + L-Serine <=> CMP + Phosphatidylserine (R01800, EC 2.7.8.8). Catalysed by CDP-diacylglycerol---serine O-phosphatidyltransferase: LGH83_03295.
  L-Serine => L-Tryptophan. L-Serine + Indoleglycerol phosphate <=> L-Tryptophan + D-Glyceraldehyde 3-phosphate + H2O (R02722, EC 4.2.1.20). Catalysed by tryptophan synthase alpha chain: trpA (LGH83_13170); tryptophan synthase beta chain: trpB (LGH83_13165).
  D-Glycerate <=> Hydroxypyruvate. D-Glycerate + NAD+ <=> Hydroxypyruvate + NADH + H+ (R01388, EC 1.1.1.81). Catalysed by glyoxylate/hydroxypyruvate reductase: LGH83_07890.
  D-Glycerate <=> Hydroxypyruvate. D-Glycerate + NADP+ <=> Hydroxypyruvate + NADPH + H+ (R01392, EC 1.1.1.79, 1.1.1.81). Catalysed by glyoxylate/hydroxypyruvate reductase: LGH83_07890.
  D-Glycerate => 2-Phospho-D-glycerate. D-Glycerate + ATP <=> 2-Phospho-D-glycerate + ADP (R08572, EC 2.7.1.165). Catalysed by glycerate 2-kinase: LGH83_08205.
  2-Phospho-D-glycerate <=> 3-Phospho-D-glycerate (R01518, EC 5.4.2.12). Catalysed by 2,3-bisphosphoglycerate-independent phosphoglycerate mutase: gpmI (LGH83_09865).

Compounds on the reference map, across all species
CO2; Ammonia; Pyruvate; Glycine; Glyoxylate; L-Aspartate; L-Serine; L-Tryptophan; L-Cysteine; Tetrahydrofolate; 2-Oxobutanoate; Choline; 5,10-Methylenetetrahydrofolate; Hydroxypyruvate; L-Threonine; 3-Phospho-D-glycerate; Sarcosine; D-Glycerate; L-Homoserine; Creatine; 5-Aminolevulinate; L-Aspartate 4-semialdehyde; Methylglyoxal; Betaine aldehyde; Guanidinoacetate; 2-Phospho-D-glycerate; Betaine; D-Serine; 1,3-Diaminopropane; O-Phospho-L-serine; N,N-Dimethylglycine; O-Phospho-L-homoserine; [Protein]-S8-aminomethyldihydrolipoyllysine; Aminoacetone; Lipoylprotein; L-Cystathionine; Phosphatidylserine; Dihydrolipoylprotein; 4-Phospho-L-aspartate; (R)-1-Aminopropan-2-ol; 3-Phosphonooxypyruvate; L-2,4-Diaminobutanoate; L-2-Amino-3-oxobutanoic acid; L-Allothreonine; Ectoine; N(gamma)-Acetyldiaminobutyrate; 5-Hydroxyectoine; N(alpha)-Acetyl-L-2,4-diaminobutyrate

Modules complete in this genome
  Serine biosynthesis, glycerate-3P => serine (M00020)
  Threonine biosynthesis, aspartate => homoserine => threonine (M00018)
  Betaine biosynthesis, choline => betaine (M00555)

Related pathways
  Glycolysis / Gluconeogenesis; Citrate cycle (TCA cycle); Purine metabolism; Alanine, aspartate and glutamate metabolism; Cysteine and methionine metabolism; Valine, leucine and isoleucine biosynthesis; Lysine biosynthesis; Arginine and proline metabolism; Cyanoamino acid metabolism; D-Amino acid metabolism; Glycerophospholipid metabolism; Pyruvate metabolism; Glyoxylate and dicarboxylate metabolism; Propanoate metabolism; Methane metabolism; Porphyrin metabolism; Sulfur metabolism
